Organism: Prolemur simus. Proteins placed by automatic annotation (unreviewed entries).

Sub-pathway: isopentenyl diphosphate from (R)-mevalonate
Step 1 of 3: mevalonate kinase (EC 2.7.1.36). Genes: MVK (A0A8C8YMD2)
  (R)-mevalonate + ATP = (R)-5-phosphomevalonate + ADP + H(+) [RHEA:17065]
Step 2 of 3: phosphomevalonate kinase (EC 2.7.4.2). Genes: PMVK (A0A8C9DTM6)
  (R)-5-phosphomevalonate + ATP = (R)-5-diphosphomevalonate + ADP [RHEA:16341]

Not placed at a step:
Other members. Genes: MVK (A0A8C8YMQ0)

Pathway: isopentenyl diphosphate biosynthesis via mevalonate pathway (isoprenoid biosynthesis) in Prolemur simus.
